Entner-Doudoroff pathway in Paraburkholderia caballeronis

Class: Carbohydrate metabolism. Proteins placed by automatic annotation (unreviewed entries).

Member: phosphogluconate dehydratase (EC 4.2.1.12). Genes: edd (SAMN05192542_102538, A0A1H7I894)
  6-phospho-D-gluconate = 2-dehydro-3-deoxy-6-phospho-D-gluconate + H2O [RHEA:17277]
